Organism: Maliibacterium massiliense Marseille-P3954, genome GCF_900604345.1 (Clostridia); 6 of 9 orthologous groups of one pathway present.

- SecA, Preprotein translocase subunit SecA (COG0653): ED704_RS08695 (WP_122013058.1, 900 aa)
- SecE, Preprotein translocase subunit SecE (COG0690): ED704_RS08780 (WP_122013071.1, 83 aa)
- SecY, Preprotein translocase subunit SecY (COG0201): ED704_RS07305 (WP_122012813.1, 426 aa)
- Srp, Signal recognition particle GTPase Srp/Ffh (COG0541): ED704_RS11180 (WP_122013482.1, 444 aa)
- FtsY, Signal recognition particle GTPase FtsY (COG0552): ED704_RS11170 (WP_122013481.1, 305 aa)
- YidC, Membrane protein insertase Oxa1/YidC/SpoIIIJ (COG0706): ED704_RS05950 (WP_122012591.1, 313 aa)
Not found in this genome: SecB (COG1952), SecG (COG1314), Oxa1 (COG1422)

Pathway or system: Sec pathway.
